Organism: Kocuria turfanensis. Proteins placed by automatic annotation (unreviewed entries).

Member: glycerol-3-phosphate dehydrogenase [NAD(P)(+)] (EC 1.1.1.94); glycerol-3-phosphate dehydrogenase (NAD(+)) (EC 1.1.1.8). Genes: gpsA (KTU01_02780, A0A512I8X3)
  sn-glycerol 3-phosphate + NAD(+) = dihydroxyacetone phosphate + NADH + H(+) [RHEA:11092]
  sn-glycerol 3-phosphate + NADP(+) = dihydroxyacetone phosphate + NADPH + H(+) [RHEA:11096]

Pathway: glycerophospholipid metabolism (membrane lipid metabolism) in Kocuria turfanensis.
